Cobalamine/B12 biosynthesis in Candidatus Heimdallarchaeum endolithica

Genome GCA_021513715.1 (Asgardarchaeota); 3 of 24 orthologous groups present.

- CobT2, Cobalamin biosynthesis cobaltochelatase CobT subunit (COG4547; EC 6.6.1.2): K9W46_02510 (UJG44062.1, 1155 aa)
- BtuR, ATP:corrinoid adenosyltransferase (COG2109; EC 2.5.1.17): K9W46_08290 (UJG42400.1, 168 aa), K9W46_08305 (UJG42403.1, 140 aa)
- CobY, GTP:adenosylcobinamide-phosphate guanylyltransferase (COG2266; EC 2.7.7.62): K9W46_02245 (UJG44013.1, 288 aa)
Not found in this genome: CysG (COG0007), CobF (COG2243), CobJ (COG1010), CobM (COG2875), CobK (COG2099), CobL (COG2241), CobL (COG2242), CobH (COG2082), CobB (COG1797), CobN (COG1429), PduO (COG2096), CobQ (COG1492), CbiB (COG1270), CobU (COG2087), CobS (COG0368), CbiK (COG4822), SirB (COG2138), CbiG (COG2073), CbiD (COG1903), CobT (COG2038), CbiZ (COG1865)
